AGORA2 Clostridium clostridioforme 90A6: genome-scale metabolic model of Clostridium clostridioforme 90A6 (version 2.01)
AGORA2 reconstructs the metabolism of human-associated microbes: drafts from KBase/ModelSEED refined with the DEMETER pipeline (Heinken et al. 2023, PMID 36658342).

The model has 2479 reactions, 2256 metabolites and 1757 genes. Metabolites by compartment: cytosol 1786, extracellular space 470.

Subsystems (reactions, genes):
- Transport, extracellular: 487, 308
- Exchange/demand reaction: 481, 147
- Glycerophospholipid metabolism: 179, 71
- Drug metabolism: 174, 6
- Fatty acid synthesis: 97, 17
- Nucleotide interconversion: 64, 78
- Cell wall biosynthesis: 45, 40
- Glycolysis/gluconeogenesis: 38, 91
- Xenobiotics metabolism: 36, 41
- Valine, leucine, and isoleucine metabolism: 31, 34
- Vitamin B12 metabolism: 31, 31
- Pentose and glucuronate interconversions: 29, 79
- Pyruvate metabolism: 29, 65
- Arginine and proline metabolism: 28, 58
- Starch and sucrose metabolism: 25, 49
- Pentose phosphate pathway: 24, 87
- Fructose and mannose metabolism: 24, 72
- Folate metabolism: 22, 29
- Flavonoid, isoflavonoid, and polyphenol metabolism: 22, 16
- Pyrimidine synthesis: 22, 20
- Aminosugar metabolism: 21, 48
- NAD metabolism: 21, 28
- Methionine and cysteine metabolism: 20, 40
- Peptide metabolism: 19, 5
- Glycine, serine, alanine, and threonine metabolism: 19, 52
- Lysine metabolism: 18, 27
- Pyrimidine catabolism: 18, 25
- Citric acid cycle: 17, 18
- Histidine metabolism: 16, 20
- Purine catabolism: 15, 38
- Terpenoid backbone biosynthesis: 15, 17
- Ubiquinone and other terpenoid-quinone biosynthesis: 14, 1
- Phenylalanine metabolism: 14, 24
- Tryptophan metabolism: 13, 22
- Fatty acid oxidation: 13, 27
- Thiamine metabolism: 13, 21
- Vitamin B2 metabolism: 13, 21
- Reactions with no subsystem: 13, 18
- Vitamin B6 metabolism: 12, 23
- Glyoxylate and dicarboxylate metabolism: 12, 24
- Miscellaneous: 11, 30
- Purine synthesis: 11, 12
- CoA synthesis: 10, 11
- Propanoate metabolism: 10, 26
- Inositol phosphate metabolism: 10, 7
- Alanine and aspartate metabolism: 10, 22
- Glutamate metabolism: 10, 28
- Beta-alanine metabolism: 9, 17
- Urea cycle: 9, 19
- Galactose metabolism: 9, 24
- Sulfur metabolism: 8, 24
- Bile acid metabolism: 8, 8
- Ascorbate and aldarate metabolism: 7, 12
- Tyrosine metabolism: 7, 31
- Butanoate metabolism: 7, 15
- Plant polysaccharide degradation: 7, 20
- N-glycan degradation: 6, 11
- Sphingolipid metabolism: 6, 10
- Glutathione metabolism: 6, 13
- Methane metabolism: 5, 12
- Heme synthesis: 5, 4
- Nucleotide sugar metabolism: 5, 11
- O-glycan degradation: 5, 2
- Caffeine metabolism: 4, 2
- Nucleotide salvage pathway: 4, 5
- Cholesterol metabolism: 4, 4
- Geraniol degradation: 4, 12
- Lipopolysaccharide biosynthesis: 4, 8
- Vitamin A metabolism: 4, 14
- Unassigned: 4, 9
- Benzoate degradation: 3, 4
- Aminobenzoate degradation: 3, 4
- Biotin metabolism: 3, 9
- Steroid metabolism: 3, 4
- Others: 3, 4
- Squalene and cholesterol synthesis: 3, 7
- Nitrogen metabolism: 3, 4
- Fatty acid biosynthesis: 3, 1
- Taurine and hypotaurine metabolism: 3, 5
- D-Arginine and D-ornithine metabolism: 3, 2
- Isoquinoline alkaloid biosynthesis: 3, 5
- Toluene degradation: 2, 2
- Atrazine degradation: 2, 3
- Polyketide sugar unit biosynthesis: 2, 2
- Xylene degradation: 2, 1
- Bile acid synthesis: 2, 10
- Limonene and pinene degradation: 2, 2
- Naphthalene degradation: 2, 3
- ROS detoxification: 2, 4
- Tropane, piperidine and pyridine alkaloid biosynthesis: 1, 1
- Zeatin biosynthesis: 1, 1
- Nicotine degradation: 1, 1
- Heparan sulfate degradation: 1, 2
- tRNA Charging: 1, 1
- Inorganic ion metabolism: 1, 1
- Glycosphingolipid metabolism: 1, 8
- Primary amine metabolism: 1, 1
- Oxalate metabolism: 1, 1
- Cyanoamino acid metabolism: 1, 7
- Histone phosphorylation: 1, 2
- Oxidative phosphorylation: 1, 3
- Porphyrin and chlorophyll metabolism: 1, 1
- Lipoate metabolism: 1, 1
- Carbon fixation in photosynthetic organisms: 1, 2
- Biosynthesis of siderophore group nonribosomal peptides: 1, 1
- Selenoamino acid metabolism: 1, 1